Organism: Skermanella stibiiresistens SB22. Proteins placed by automatic annotation (unreviewed entries).

Sub-pathway: L-glutamate from L-proline
Step 2 of 2: L-glutamate gamma-semialdehyde dehydrogenase (EC 1.2.1.88); proline dehydrogenase (EC 1.5.5.2). Genes: N825_35295 (W9H6Y0)
  L-glutamate 5-semialdehyde + NAD(+) + H2O = L-glutamate + NADH + 2 H(+) [RHEA:30235]
  L-proline + a quinone = (S)-1-pyrroline-5-carboxylate + a quinol + H(+) [RHEA:23784]

Pathway: L-proline degradation into L-glutamate (amino-acid degradation) in Skermanella stibiiresistens SB22.
